A KEGG organism pathway
Organism: Coraliomargarita algicola (Prokaryotes > Bacteria > Verrucomicrobiota > Coraliomargarita)
Projected from a reference pathway through KEGG orthologs, so not all of it need apply to this organism.
Only part of this genome's gene assignments is listed here.

## Genes
SH580_16430: putative colanic acid biosynthesis acetyltransferase [K03818; EC 2.3.1.-]

This pathway is Exopolysaccharide biosynthesis - Coraliomargarita algicola.
KEGG pathway calg00543
Class: Metabolism > Glycan biosynthesis and metabolism

Extracellular polysaccharides or exopolysaccharides (EPS) are diverse macromolecules synthesized by microorganisms and secreted into the surrounding environment. Major parts of biofilms for bacterial communities are formed by exopolysaccharides, such as colonic acid, alginate, Psl polysaccharide, poly-N-acetyl-glucosamine and vibrio polysaccharide. Other examples of EPSs include amylovoran and stewartan in plant-pathogenic bacteria, as well as industrially used xanthan.
